Organism: Triticum aestivum
Source: MapMan bin assignment (PLAZA 5.0)

Genes assigned to this bin (3):
- TraesCS1D03G0470700
- TraesCS5D03G0517300
- TraesCS6A03G0492600

MapMan bin: Photosynthesis > photophosphorylation > cytochrome b6/f complex > apocytochrome b component PetB
Identifier: 1.1.2.2
Parent bin: Photosynthesis > photophosphorylation > cytochrome b6/f complex
